Protein biosynthesis > translation initiation > Pre-Initiation Complex (PIC) module > eIF2 Met-tRNA binding factor activity > eIF2 Met-tRNA binding factor complex > component eIF2-beta
Cenchrus purpureus, MapMan bin assignment (PLAZA 5.0)

Identifier: 17.4.1.2.1.2
Parent bin: Protein biosynthesis > translation initiation > Pre-Initiation Complex (PIC) module > eIF2 Met-tRNA binding factor activity > eIF2 Met-tRNA binding factor complex

Genes assigned to this bin (4):
- GWHGAORA005909
- GWHGAORA027417
- GWHGAORA049975
- GWHGAORA055854
